A KEGG organism pathway
Organism: Kangiella profundi (Prokaryotes > Bacteria > other Gammaproteobacteria > Kangiella)
Derived from the reference map by orthology, which does not show that the pathway is active here.

Reactions
UDP-N-acetyl-alpha-D-glucosamine => UDP-N-acetyl-3-(1-carboxyvinyl)-D-glucosamine. Phosphoenolpyruvate + UDP-N-acetyl-alpha-D-glucosamine <=> UDP-N-acetyl-3-(1-carboxyvinyl)-D-glucosamine + Orthophosphate (R00660, EC 2.5.1.7). Catalysed by UDP-N-acetylglucosamine 1-carboxyvinyltransferase: murA (CW740_02975).
UDP-N-acetyl-3-(1-carboxyvinyl)-D-glucosamine => UDP-N-acetylmuramate. UDP-N-acetylmuramate + NAD+ <=> UDP-N-acetyl-3-(1-carboxyvinyl)-D-glucosamine + NADH + H+ (R03191, EC 1.3.1.98). Catalysed by UDP-N-acetylmuramate dehydrogenase: CW740_01845.
UDP-N-acetylmuramate => UDP-N-acetylmuramoyl-L-alanine. ATP + UDP-N-acetylmuramate + L-Alanine <=> ADP + Orthophosphate + UDP-N-acetylmuramoyl-L-alanine (R03193, EC 6.3.2.8). Catalysed by UDP-N-acetylmuramate--alanine ligase: CW740_03145.
UDP-N-acetylmuramoyl-L-alanine => UDP-N-acetylmuramoyl-L-alanyl-D-glutamate. ATP + UDP-N-acetylmuramoyl-L-alanine + D-Glutamate <=> ADP + Orthophosphate + UDP-N-acetylmuramoyl-L-alanyl-D-glutamate (R02783, EC 6.3.2.9). Catalysed by UDP-N-acetylmuramoylalanine--D-glutamate ligase: murD (CW740_03130).
UDP-N-acetylmuramoyl-L-alanyl-gamma-D-glutamyl-L-lysine + D-Alanyl-D-alanine => UDPMurNAc(oyl-L-Ala-D-gamma-Glu-L-Lys-D-Ala-D-Ala). ATP + UDP-N-acetylmuramoyl-L-alanyl-gamma-D-glutamyl-L-lysine + D-Alanyl-D-alanine <=> ADP + Orthophosphate + UDPMurNAc(oyl-L-Ala-D-gamma-Glu-L-Lys-D-Ala-D-Ala) (R04573, EC 6.3.2.10). Catalysed by UDP-N-acetylmuramoyl-tripeptide--D-alanyl-D-alanine ligase: CW740_03120.
UDPMurNAc(oyl-L-Ala-D-gamma-Glu-L-Lys-D-Ala-D-Ala) + di-trans,poly-cis-Undecaprenyl phosphate => MurAc(oyl-L-Ala-D-gamma-Glu-L-Lys-D-Ala-D-Ala)-diphospho-undecaprenol. UDPMurNAc(oyl-L-Ala-D-gamma-Glu-L-Lys-D-Ala-D-Ala) + di-trans,poly-cis-Undecaprenyl phosphate <=> UMP + MurAc(oyl-L-Ala-D-gamma-Glu-L-Lys-D-Ala-D-Ala)-diphospho-undecaprenol (R05629, EC 2.7.8.13). Catalysed by phospho-N-acetylmuramoyl-pentapeptide-transferase: CW740_03125.
MurAc(oyl-L-Ala-D-gamma-Glu-L-Lys-D-Ala-D-Ala)-diphospho-undecaprenol => Undecaprenyl-diphospho-N-acetylmuramoyl-(N-acetylglucosamine)-L-alanyl-gamma-D-glutamyl-L-lysyl-D-alanyl-D-alanine. MurAc(oyl-L-Ala-D-gamma-Glu-L-Lys-D-Ala-D-Ala)-diphospho-undecaprenol + UDP-N-acetyl-alpha-D-glucosamine <=> Undecaprenyl-diphospho-N-acetylmuramoyl-(N-acetylglucosamine)-L-alanyl-gamma-D-glutamyl-L-lysyl-D-alanyl-D-alanine + UDP (R05662, EC 2.4.1.227). Catalysed by UDP-N-acetylglucosamine--N-acetylmuramyl-(pentapeptide) pyrophosphoryl-undecaprenol N-acetylglucosamine transferase: murG (CW740_03140).
UDP-N-acetylmuramoyl-L-alanyl-D-glutamate => UDP-N-acetylmuramoyl-L-alanyl-gamma-D-glutamyl-meso-2,6-diaminopimelate. ATP + UDP-N-acetylmuramoyl-L-alanyl-D-glutamate + meso-2,6-Diaminoheptanedioate <=> ADP + Orthophosphate + UDP-N-acetylmuramoyl-L-alanyl-gamma-D-glutamyl-meso-2,6-diaminopimelate (R02788, EC 6.3.2.13). Catalysed by UDP-N-acetylmuramoyl-L-alanyl-D-glutamate--2,6-diaminopimelate ligase: CW740_03115.
UDP-N-acetylmuramoyl-L-alanyl-gamma-D-glutamyl-meso-2,6-diaminopimelate + D-Alanyl-D-alanine => UDP-N-acetylmuramoyl-L-alanyl-D-glutamyl-6-carboxy-L-lysyl-D-alanyl-D-alanine. ATP + UDP-N-acetylmuramoyl-L-alanyl-gamma-D-glutamyl-meso-2,6-diaminopimelate + D-Alanyl-D-alanine <=> ADP + Orthophosphate + UDP-N-acetylmuramoyl-L-alanyl-D-glutamyl-6-carboxy-L-lysyl-D-alanyl-D-alanine (R04617, EC 6.3.2.10). Catalysed by UDP-N-acetylmuramoyl-tripeptide--D-alanyl-D-alanine ligase: CW740_03120.
UDP-N-acetylmuramoyl-L-alanyl-D-glutamyl-6-carboxy-L-lysyl-D-alanyl-D-alanine + di-trans,poly-cis-Undecaprenyl phosphate => Undecaprenyl-diphospho-N-acetylmuramoyl-L-alanyl-D-glutamyl-meso-2,6-diaminopimeloyl-D-alanyl-D-alanine. UDP-N-acetylmuramoyl-L-alanyl-D-glutamyl-6-carboxy-L-lysyl-D-alanyl-D-alanine + di-trans,poly-cis-Undecaprenyl phosphate <=> UMP + Undecaprenyl-diphospho-N-acetylmuramoyl-L-alanyl-D-glutamyl-meso-2,6-diaminopimeloyl-D-alanyl-D-alanine (R05630, EC 2.7.8.13). Catalysed by phospho-N-acetylmuramoyl-pentapeptide-transferase: CW740_03125.
Undecaprenyl-diphospho-N-acetylmuramoyl-L-alanyl-D-glutamyl-meso-2,6-diaminopimeloyl-D-alanyl-D-alanine => Undecaprenyl-diphospho-N-acetylmuramoyl-(N-acetylglucosamine)-L-alanyl-D-glutamyl-meso-2,6-diaminopimeloyl-D-alanyl-D-alanine. Undecaprenyl-diphospho-N-acetylmuramoyl-L-alanyl-D-glutamyl-meso-2,6-diaminopimeloyl-D-alanyl-D-alanine + UDP-N-acetyl-alpha-D-glucosamine <=> Undecaprenyl-diphospho-N-acetylmuramoyl-(N-acetylglucosamine)-L-alanyl-D-glutamyl-meso-2,6-diaminopimeloyl-D-alanyl-D-alanine + UDP (R05032, EC 2.4.1.227). Catalysed by UDP-N-acetylglucosamine--N-acetylmuramyl-(pentapeptide) pyrophosphoryl-undecaprenol N-acetylglucosamine transferase: murG.
UDP-N-acetyl-3-(1-carboxyvinyl)-D-glucosamine => UDP-N-acetylmuramate. UDP-N-acetylmuramate + NADP+ <=> UDP-N-acetyl-3-(1-carboxyvinyl)-D-glucosamine + NADPH + H+ (R03192, EC 1.3.1.98). Catalysed by UDP-N-acetylmuramate dehydrogenase: CW740_01845.
D-Alanine <=> D-Alanyl-D-alanine. ATP + 2 D-Alanine <=> ADP + Orthophosphate + D-Alanyl-D-alanine (R01150, EC 6.3.2.4). Catalysed by D-alanine-D-alanine ligase: CW740_03150.
trans,trans-Farnesyl diphosphate => di-trans,poly-cis-Undecaprenyl diphosphate. trans,trans-Farnesyl diphosphate + 8 Isopentenyl diphosphate <=> di-trans,poly-cis-Undecaprenyl diphosphate + 8 Diphosphate (R06447, EC 2.5.1.31). Catalysed by undecaprenyl diphosphate synthase: CW740_08905.
di-trans,poly-cis-Undecaprenyl diphosphate => di-trans,poly-cis-Undecaprenyl phosphate. di-trans,poly-cis-Undecaprenyl diphosphate + H2O <=> di-trans,poly-cis-Undecaprenyl phosphate + Orthophosphate (R05627, EC 3.6.1.27). Catalysed by undecaprenyl-diphosphatase: CW740_10130.

Other genes on the map
CW740_10485: penicillin-binding protein 1A [K05366; EC 2.4.99.28, 3.4.16.4]
mrcB (CW740_01605): penicillin-binding protein 1B [K05365; EC 2.4.99.28, 3.4.16.4]
mrdA (CW740_01385): penicillin-binding protein 2 [K05515; EC 3.4.16.4]
CW740_03110: peptidoglycan glycosyltransferase FtsI [K03587; EC 3.4.16.4]
CW740_01405: serine-type D-Ala-D-Ala carboxypeptidase [K07258; EC 3.4.16.4]

The pathway described above: Peptidoglycan biosynthesis - Kangiella profundi
KEGG pathway kpd00550
Class: Metabolism > Glycan biosynthesis and metabolism

Peptidoglycan is a macromolecule made of long aminosugar strands cross-linked by short peptides. It forms the cell wall in bacteria surrounding the cytoplasmic membrane. The glycan strands are typically comprised of repeating N-acetylglucosamine (GlcNAc) and N-acetylmuramic acid (MurNAc) disaccharides. Each MurNAc is linked to a peptide of three to five amino acid residues. Disaccharide subunits are first assembled on the cytoplasmic side of the bacterial membrane on a polyisoprenoid anchor (lipid I and II). Polymerization of disaccharide subunits by transglycosylases and cross-linking of glycan strands by transpeptidases occur on the other side of the membrane. Bacterial cell wall biosynthesis inhibitors form a major class of antibiotics.
